D-ribose degradation in Mesorhizobium atlanticum

Class: Carbohydrate metabolism. Proteins placed by automatic annotation (unreviewed entries).

Sub-pathway: D-ribose 5-phosphate from beta-D-ribopyranose
Step 2 of 2: ribokinase (EC 2.7.1.15). Genes: rbsK (DPM35_13320, A0A330GTJ7), rbsK (DPM35_05760, A0A330GWW6)
  D-ribose + ATP = D-ribose 5-phosphate + ADP + H(+) [RHEA:13697]
